tRNA modification in Tolypothrix sp. PCC 7601

Genome GCF_025677855.1 (Cyanobacteriota); 43 of 67 orthologous groups present.

- DusA, tRNA-dihydrouridine synthase (COG0042; EC 1.3.1.91): HG267_RS19080 (WP_045867684.1, 352 aa), HG267_RS34535 (WP_045870200.1, 340 aa)
- MiaA, tRNA A37 N6-isopentenylltransferase MiaA (COG0324; EC 2.5.1.75): HG267_RS18730 (WP_045867739.1, 298 aa)
- MiaB, tRNA A37 methylthiotransferase MiaB (COG0621; EC 2.8.4.3): HG267_RS18985 (WP_045867699.1, 439 aa), HG267_RS24075 (WP_045868331.1, 454 aa)
- MiaE, tRNA isopentenyl-2-thiomethyl-A37 hydroxylase MiaE (COG4445): HG267_RS06095 (WP_045871781.1, 198 aa)
- TsaB, tRNA A37 threonylcarbamoyladenosine modification protein TsaB (COG1214): HG267_RS14030 (WP_045872538.1, 218 aa)
- TsaC, tRNA A37 threonylcarbamoyladenosine synthetase subunit TsaC/SUA5/YrdC (COG0009; EC 2.7.7.87): HG267_RS10690 (WP_045869573.1, 221 aa), HG267_RS22800 (WP_045868115.1, 194 aa)
- TsaD, tRNA A37 threonylcarbamoyltransferase TsaD (COG0533; EC 2.3.1.234): HG267_RS22835 (WP_045868121.1, 348 aa)
- TsaE, tRNA A37 threonylcarbamoyladenosine biosynthesis protein TsaE (COG0802): HG267_RS18895 (WP_045868805.1, 156 aa)
- TcdA, tRNA A37 threonylcarbamoyladenosine dehydratase (COG1179): HG267_RS12925 (WP_228045307.1, 402 aa)
- TrmB, tRNA G46 N7-methylase TrmB (COG0220; EC 2.1.1.33): HG267_RS00590 (WP_045867464.1, 217 aa)
- TrmD, tRNA G37 N-methylase TrmD (COG0336; EC 2.1.1.228): HG267_RS23520 (WP_081583893.1, 264 aa)
- MnmA, tRNA U34 2-thiouridine synthase MnmA/TrmU, contains the PP-loop ATPase domain (COG0482; EC 2.8.1.13): HG267_RS21395 (WP_045867896.1, 351 aa)
- MnmC, tRNA U34 5-methylaminomethyl-2-thiouridine-forming methyltransferase MnmC (COG4121; EC 2.1.1.61): HG267_RS29730 (WP_045871258.1, 306 aa)
- MnmE, tRNA U34 5-carboxymethylaminomethyl modifying GTPase MnmE/TrmE (COG0486): HG267_RS16430 (WP_045871868.1, 463 aa)
- MnmG, tRNA U34 5-carboxymethylaminomethyl modifying enzyme MnmG/GidA (COG0445): HG267_RS02655 (WP_045870845.1, 647 aa)
- PcnB, tRNA nucleotidyltransferase/poly(A) polymerase (COG0617; EC 2.7.7.72): HG267_RS14040 (WP_045872540.1, 427 aa), HG267_RS16145 (WP_045871920.1, 910 aa)
- QueA, S-adenosylmethionine:tRNA-ribosyltransferase-isomerase (queuine synthetase) (COG0809; EC 2.4.99.17): HG267_RS22590 (WP_045868080.1, 384 aa)
- QueC, 7-cyano-7-deazaguanine synthase (queuosine biosynthesis) (COG0603; EC 6.3.4.20): HG267_RS11665 (WP_194007718.1, 224 aa)
- QueD, 6-pyruvoyl-tetrahydropterin synthase (COG0720; EC 4.1.2.50): HG267_RS21070 (WP_045873282.1, 290 aa), HG267_RS22990 (WP_045868146.1, 128 aa)
- QueE, 7-carboxy-7-deazaguanine synthase NrdG/QueE (COG0602; EC:4.3.99.3): HG267_RS03900 (WP_045870323.1, 265 aa), HG267_RS36410 (WP_045871092.1, 208 aa)
- QueFC, NADPH-dependent 7-cyano-7-deazaguanine reductase QueF, C-terminal domain (COG0780; EC 1.7.1.13): HG267_RS08480 (WP_045872910.1, 134 aa)
- QueG, Epoxyqueuosine reductase QueG (queuosine biosynthesis) (COG1600; EC 1.17.99.6): HG267_RS24790 (WP_045868449.1, 324 aa), HG267_RS29930 (WP_045871289.1, 447 aa)
- SelU, tRNA 2-selenouridine synthase SelU, contains rhodanese domain (COG2603; EC 2.5.1.-): HG267_RS27165 (WP_045872334.1, 355 aa)
- SpoU, tRNA G18 (ribose-2'-O)-methylase SpoU (COG0566; EC 2.1.1.34): HG267_RS06200 (WP_045871632.1, 322 aa), HG267_RS22260 (WP_045868029.1, 261 aa)
- TadA, tRNA(Arg) A34 adenosine deaminase TadA (COG0590; EC 3.5.4.33): HG267_RS01860 (WP_045869817.1, 141 aa), HG267_RS06500 (WP_045871685.1, 143 aa), HG267_RS17740 (WP_071989380.1, 161 aa)
- RluF, tRNA(Tyr)-35 pseudouridylate synthase RluF (COG1187): HG267_RS11710 (WP_045869635.1, 192 aa), HG267_RS23570 (WP_045868242.1, 271 aa)
- Tgt, Queuine/archaeosine tRNA-ribosyltransferase (COG0343; EC 2.4.2.29): HG267_RS06140 (WP_045871624.1, 367 aa), HG267_RS33195 (WP_096621729.1, 605 aa)
- Thg1, tRNA(His) 5'-end guanylyltransferase (COG4021; EC 2.7.7.79): HG267_RS15300 (WP_045872057.1, 254 aa)
- TilS, tRNA(Ile)-lysidine synthase TilS/MesJ or tRNA-C32 2-thiocytidine synthase TtcA (COG0037; EC 6.3.4.19;EC 2.8.1.-): HG267_RS19325 (WP_045867642.1, 329 aa)
- Trm4, tRNA-C34 or C48 C5-methylase Trm4/Trm9 (COG0144; EC:2.1.1.229;EC 2.1.1.-): HG267_RS05785 (WP_045871571.1, 319 aa), HG267_RS16335 (WP_045871885.1, 468 aa)
- Trm5, tRNA-G37 N-methylase Trm5 (COG2520; EC 2.1.1.228): HG267_RS35455 (WP_096621688.1, 258 aa)
- TrmA, tRNA/tmRNA/rRNA uracil-C5-methylase, TrmA/RlmC/RlmD family (COG2265; EC 2.1.1.35;EC 2.1.1.189;EC 2.1.1.190): HG267_RS24435 (WP_045868389.1, 455 aa)
- TrmFO, Folate-dependent tRNA-U54 methylase TrmFO/GidA (COG1206; EC 2.1.1.74): HG267_RS36460 (WP_045871101.1, 437 aa)
- TrmJ, tRNA-C32,U32 (ribose-2'-O)-methylase TrmJ or a related methyltransferase (COG0565; EC 2.1.1.200): HG267_RS19875 (WP_045867545.1, 248 aa)
- Dcm, tRNA-C38 C5-methylase DNMT2/TRDMT1 (COG0270; EC 2.1.1.204): HG267_RS03970 (WP_045870336.1, 374 aa), HG267_RS14565 (WP_045872625.1, 384 aa), HG267_RS15340 (WP_045872052.1, 441 aa), HG267_RS27525 (WP_045872392.1, 392 aa), HG267_RS31970 (WP_045873085.1, 477 aa)
- CmoB, tRNA-U34 carboxymethyltransferase CmoB (COG0500; EC 2.5.1.-): HG267_RS31380 (WP_045871132.1, 239 aa)
- CmoM, tRNA-U34 5-carboxymethoxyuridine methylase CmoM (COG2227; EC:2.1.1.-): HG267_RS04670 (WP_045870447.1, 411 aa), HG267_RS05530 (WP_045870558.1, 230 aa), HG267_RS06435 (WP_045871675.1, 284 aa), HG267_RS10360 (WP_045869519.1, 228 aa), HG267_RS11785 (WP_045869139.1, 443 aa), HG267_RS16450 (WP_045871865.1, 255 aa), HG267_RS17200 (WP_045870002.1, 254 aa), HG267_RS20120 (WP_045873431.1, 421 aa), HG267_RS21875 (WP_045867975.1, 180 aa), HG267_RS22305 (WP_052335057.1, 245 aa), HG267_RS22340 (WP_052335059.1, 246 aa), HG267_RS25445 (WP_081583910.1, 405 aa), HG267_RS25490 (WP_052335084.1, 2867 aa), HG267_RS26405 (WP_045872213.1, 249 aa), HG267_RS27740 (WP_045874836.1, 1449 aa), HG267_RS30700 (WP_045873129.1, 240 aa), HG267_RS31320 (WP_045870836.1, 397 aa), HG267_RS32640 (WP_045874544.1, 231 aa), HG267_RS41730 (WP_045869137.1, 850 aa)
- TapT, tRNA-U47 aminocarboxypropyltransferase TapT (COG1187; EC:2.5.1.25): HG267_RS11710 (WP_045869635.1, 192 aa), HG267_RS23570 (WP_045868242.1, 271 aa)
- TrmL, tRNA(Leu) C34 or U34 (ribose-2'-O)-methylase TrmL, contains SPOUT domain (COG0219; EC 2.1.1.207): HG267_RS10235 (WP_045869501.1, 153 aa)
- TrmR, tRNA 5-hydroxyU34 O-methylase TrmR/YrrM (COG4122; EC 2.1.1.-): HG267_RS05990 (WP_168160996.1, 232 aa), HG267_RS12545 (WP_045869274.1, 604 aa), HG267_RS19575 (WP_045867598.1, 222 aa), HG267_RS26560 (WP_045872237.1, 221 aa), HG267_RS36505 (WP_045871108.1, 221 aa)
- TruA, tRNA-U38,U39,U40 pseudouridine synthase TruA (COG0101; EC 5.4.99.12): HG267_RS04065 (WP_045870352.1, 282 aa)
- TruB, tRNA-U55 pseudouridine synthase TruB (COG0130; EC 5.4.99.25): HG267_RS21175 (WP_045867863.1, 290 aa)
- Tyw1, Wyosine [tRNA(Phe)-imidazoG37] synthetase (COG0731; EC 4.1.3.44): HG267_RS36405 (WP_045871091.1, 272 aa)
Not found in this genome: Bud32 (COG3642), Pcc1 (COG2892), Trm11 (COG1041), CCA1 (COG1746), Cgi121 (COG1617), Gcd14 (COG2519), Pus10 (COG1258), SEN2 (COG1676), Tan1 (COG1818), TiaS (COG1571), TmcA (COG1444), TmcAL (COG1323), Trl1 (COG5324), Trm7 (COG0293), TrmK (COG2384), TrmN6 (COG4123), TrmO (COG1720), TrmY (COG1901), Trm1 (COG1867), Trm10 (COG2419), Trm14 (COG0116), TruD (COG0585), Tyw3 (COG1590),  (COG2117)
